Organism: Oceanites oceanicus. Proteins placed by automatic annotation (unreviewed entries).

Sub-pathway: N-acetyl-alpha-D-glucosamine 1-phosphate from alpha-D-glucosamine 6-phosphate (route I)
Step 1 of 2: glucosamine-phosphate N-acetyltransferase (EC 2.3.1.4). Genes: Gnpnat1 (OCEOCE_R02092, A0A7K8TXV8)
  D-glucosamine 6-phosphate + acetyl-CoA = N-acetyl-D-glucosamine 6-phosphate + CoA + H(+) [RHEA:10292]
Step 2 of 2: phosphoacetylglucosamine mutase (EC 5.4.2.3). Genes: Pgm3 (OCEOCE_R00494, A0A7K8TRH0)
  N-acetyl-alpha-D-glucosamine 1-phosphate = N-acetyl-D-glucosamine 6-phosphate [RHEA:23804]

Sub-pathway: alpha-D-glucosamine 6-phosphate from D-fructose 6-phosphate
Step 1 of 1: glutamine--fructose-6-phosphate transaminase (isomerizing) (EC 2.6.1.16). Genes: Gfpt2 (OCEOCE_R12420, A0A7K8U867), Gfpt1 (OCEOCE_R03933, A0A7K8UBA0)
  D-fructose 6-phosphate + L-glutamine = D-glucosamine 6-phosphate + L-glutamate [RHEA:13237]

Pathway: UDP-N-acetyl-alpha-D-glucosamine biosynthesis (nucleotide-sugar biosynthesis) in Oceanites oceanicus.
